MapMan bin: Chromatin organisation > post-translational histone modification > histone acetylation > NuA4 histone acetyltransferase complex > module shared with NuA4/SWR1 complexes
Species: Solanum lycopersicum
Database: MapMan bin assignment (PLAZA 5.0)
Identifier: 12.3.1.1.5
Parent bin: Chromatin organisation > post-translational histone modification > histone acetylation > NuA4 histone acetyltransferase complex
Child terms with annotated genes: Chromatin organisation > post-translational histone modification > histone acetylation > NuA4 histone acetyltransferase complex > module shared with NuA4/SWR1 complexes > component ARP4 (1); Chromatin organisation > post-translational histone modification > histone acetylation > NuA4 histone acetyltransferase complex > module shared with NuA4/SWR1 complexes > component YAF9 (2); Chromatin organisation > post-translational histone modification > histone acetylation > NuA4 histone acetyltransferase complex > module shared with NuA4/SWR1 complexes > recruitment factor component SWC4 (1)

Chromatin organisation > post-translational histone modification > histone acetylation > NuA4 histone acetyltransferase complex > module shared with NuA4/SWR1 complexes > component ARP4 (1):
- LOC101260909 (actin-related protein 4)

Chromatin organisation > post-translational histone modification > histone acetylation > NuA4 histone acetyltransferase complex > module shared with NuA4/SWR1 complexes > component YAF9 (2):
LOC101248968, LOC101257425

Chromatin organisation > post-translational histone modification > histone acetylation > NuA4 histone acetyltransferase complex > module shared with NuA4/SWR1 complexes > recruitment factor component SWC4 (1):
LOC101262045
